A KEGG organism pathway
Organism: Bradysia coprophila (Eukaryotes > Animals > Insects > Diptera)
The steps and any description are KEGG's general ones. This genome's genes are matched to them by orthology.

## Genes
  Polr1A (119066557): DNA-directed RNA polymerase I subunit RPA1 [K02999; EC 2.7.7.6]
  Polr1H (119066440): DNA-directed RNA polymerase I subunit RPA12 [K03000]
  Polr1B (119076958): DNA-directed RNA polymerase I subunit RPA2 [K03002; EC 2.7.7.6]
  Polr1F (119079078): DNA-directed RNA polymerase I subunit RPA43 [K03004]
  119071680: DNA-directed RNA polymerase II subunit RPB1-like [K03006; EC 2.7.7.6]
  Polr2A (119071688): DNA-directed RNA polymerase II subunit RPB1 [K03006; EC 2.7.7.6]
  Polr2L (119078234): DNA-directed RNA polymerases I, II, and III subunit RPABC5 [K03007]
  Polr2J (119081994): DNA-directed RNA polymerase II subunit RPB11 [K03008]
  Polr2K (119071345): DNA-directed RNA polymerases I, II, and III subunit RPABC4 [K03009]
  Polr2B (119067354): DNA-directed RNA polymerase II subunit RPB2 [K03010; EC 2.7.7.6]
  Polr2C (119071945): DNA-directed RNA polymerase II subunit RPB3 [K03011]
  119071220: DNA-directed RNA polymerase II subunit RPB4 [K03012]
  Polr2F (119081575): DNA-directed RNA polymerases I, II, and III subunit RPABC2 [K03014]
  Polr2G (119076776): DNA-directed RNA polymerase II subunit RPB7 [K03015]
  Polr2H (119082825): DNA-directed RNA polymerases I, II, and III subunit RPABC3 [K03016]
  Polr2I (119067119): DNA-directed RNA polymerase II subunit RPB9 [K03017]
  Polr3A (119081326): DNA-directed RNA polymerase III subunit RPC1 [K03018; EC 2.7.7.6]
  Polr3K (119081846): DNA-directed RNA polymerase III subunit RPC11 [K03019]
  Polr1D (119068891): DNA-directed RNA polymerases I and III subunit RPAC2 [K03020]
  Polr3B (119075643): DNA-directed RNA polymerase III subunit RPC2 [K03021; EC 2.7.7.6]
  Polr3H (119074231): DNA-directed RNA polymerase III subunit RPC8 [K03022]
  Polr3C (119068218): DNA-directed RNA polymerase III subunit RPC3 [K03023]
  Polr3G (119072463): DNA-directed RNA polymerase III subunit RPC7 [K03024]
  Polr3F (119067445): DNA-directed RNA polymerase III subunit RPC6 [K03025]
  Polr3D (119076105): DNA-directed RNA polymerase III subunit RPC4 [K03026]
  Polr1C (119079095): DNA-directed RNA polymerases I and III subunit RPAC1 [K03027]
  Polr3E (119080448): DNA-directed RNA polymerase III subunit RPC5 [K14721]
  Polr2M (119075704): DNA-directed RNA polymerase II subunit GRINL1A [K21987]
  Polr3I (119068626): DNA-directed RNA polymerase III subunit RPC9 [K25304]

Name of this pathway: RNA polymerase - Bradysia coprophila
KEGG pathway bcoo03020
Class: Genetic Information Processing > Transcription
